One subsystem of Chlorella Ohadii GEM (fayazsoleymani/c_ohadii_GEM), a genome-scale metabolic model of Chlorella ohadii: 3 reactions and 5 genes.
The model file names no subsystems; reactions are grouped by the subsystem or pathway that their identifiers have in BiGG, VMH, KEGG or MetaCyc, so a group may be only a fragment of its pathway.

- 5-METHYL-THF-GLU-N [cytoplasm] + L-homocysteine [cytoplasm] -> pmet_HOMOCYSMETB12-RXN [0]. methionine synthase;cob(I)alamin-dependent methionine synthase (EC 2.1.1.13), encoded by KAI7837900.1 or KAI7838967.1.
- 2-aminoprop-2-enoate -> 2-iminopropanoate in the cytoplasm. RXN-15124, no gene assigned.
- L-cysteine [chloroplast] + O-succinyl-L-homoserine [chloroplast] -> pmet_O-SUCCHOMOSERLYASE-RXN [0]. cystathionine gamma-synthase;O-succinylhomoserine(thiol)-lyase;cystathionine gamma-lyase_chloroplast (EC 2.5.1.48), encoded by KAI7839042.1 or KAI7840160.1 or KAI7841107.1.

Genes: KAI7837900.1, KAI7838967.1, KAI7839042.1, KAI7840160.1, KAI7841107.1

Subsystem: L-methionine biosynthesis I